Organism: Oceanobacillus sojae. Proteins placed by automatic annotation (unreviewed entries).

Sub-pathway: D-alanine from L-alanine
Step 1 of 1: alanine racemase (EC 5.1.1.1). Genes: OSO01_36030 (A0A511ZN38)
  L-alanine = D-alanine [RHEA:20249]

Pathway: D-alanine biosynthesis (amino-acid biosynthesis) in Oceanobacillus sojae.
